Pathway: RNA degradation - Streptococcus chenjunshii
KEGG pathway schj03018
Organism: Streptococcus chenjunshii (Prokaryotes > Bacteria > Bacilli > Streptococcus)
Genes are placed on KEGG's reference pathway by orthology. The organism may not use every step.
Only part of this genome's gene assignments is listed here.
Class: Genetic Information Processing > Folding, sorting and degradation

[Genes]
  pfkA (DDV21_005750): 6-phosphofructokinase 1 [K00850; EC 2.7.1.11]
  pnp (DDV21_010795): polyribonucleotide nucleotidyltransferase [K00962; EC 2.7.7.8]
  dnaK (DDV21_009640): molecular chaperone DnaK [K04043]
  groL (DDV21_000935): chaperonin GroEL [K04077; EC 5.6.1.7]
  rnr (DDV21_008430): ribonuclease R [K12573; EC 3.1.13.1]
